Glycolysis / Gluconeogenesis - Trichoplax adhaerens (placozoan)
KEGG pathway tad00010
Organism: Trichoplax adhaerens (placozoan) (Eukaryotes > Animals > other Eumetazoa > Placozoans)
Projected from a reference pathway through KEGG orthologs, so not all of it need apply to this organism.
Class: Metabolism > Carbohydrate metabolism

Glycolysis is the process of converting glucose into pyruvate and generating small amounts of ATP (energy) and NADH (reducing power). It is a central pathway that produces important precursor metabolites: six-carbon compounds of glucose-6P and fructose-6P and three-carbon compounds of glycerone-P, glyceraldehyde-3P, glycerate-3P, phosphoenolpyruvate, and pyruvate. Acetyl-CoA, another important precursor metabolite, is produced by oxidative decarboxylation of pyruvate. When the enzyme genes of this pathway are examined in completely sequenced genomes, the reaction steps of three-carbon compounds from glycerone-P to pyruvate form a conserved core module, which is found in almost all organisms and which sometimes contains operon structures in bacterial genomes. Gluconeogenesis is a synthesis pathway of glucose from noncarbohydrate precursors. It is essentially a reversal of glycolysis with minor variations of alternative paths.

[Glycolysis (Embden-Meyerhof pathway), glucose => pyruvate (module M00001, complete in this genome)]
1. alpha-D-Glucose => alpha-D-Glucose 6-phosphate. ATP + alpha-D-Glucose <=> ADP + alpha-D-Glucose 6-phosphate (R01786, EC 2.7.1.1). Catalysed by hexokinase: TRIADDRAFT_50939. Alternatively: alpha-D-Glucose + ADP <=> alpha-D-Glucose 6-phosphate + AMP (R09085, EC 2.7.1.147). Catalysed by ADP-dependent glucokinase: TRIADDRAFT_54192.
2. alpha-D-Glucose 6-phosphate <=> D-Fructose 6-phosphate (R13199, EC 5.3.1.9). Catalysed by glucose-6-phosphate isomerase: TRIADDRAFT_19465.
3. D-Fructose 6-phosphate => D-Fructose 1,6-bisphosphate. ATP + D-Fructose 6-phosphate <=> ADP + D-Fructose 1,6-bisphosphate (R00756, EC 2.7.1.11). Catalysed by 6-phosphofructokinase 1: TRIADDRAFT_28803.
4. D-Fructose 1,6-bisphosphate <=> Glycerone phosphate + D-Glyceraldehyde 3-phosphate (R01068, EC 4.1.2.13). Catalysed by fructose-bisphosphate aldolase, class I: TRIADDRAFT_38271.
5. Glycerone phosphate <=> D-Glyceraldehyde 3-phosphate. D-Glyceraldehyde 3-phosphate <=> Glycerone phosphate (R01015, EC 5.3.1.1). Catalysed by triosephosphate isomerase (TIM): TRIADDRAFT_38509.
6. D-Glyceraldehyde 3-phosphate <=> 3-Phospho-D-glyceroyl phosphate. D-Glyceraldehyde 3-phosphate + Orthophosphate + NAD+ <=> 3-Phospho-D-glyceroyl phosphate + NADH + H+ (R01061, EC 1.2.1.12). Catalysed by glyceraldehyde 3-phosphate dehydrogenase (phosphorylating): TRIADDRAFT_64020.
7. 3-Phospho-D-glyceroyl phosphate <=> 3-Phospho-D-glycerate. ATP + 3-Phospho-D-glycerate <=> ADP + 3-Phospho-D-glyceroyl phosphate (R01512, EC 2.7.2.3). Catalysed by phosphoglycerate kinase: TRIADDRAFT_63295.
8. 3-Phospho-D-glycerate <=> 2-Phospho-D-glycerate. 2-Phospho-D-glycerate <=> 3-Phospho-D-glycerate (R01518, EC 5.4.2.12). Catalysed by 2,3-bisphosphoglycerate-independent phosphoglycerate mutase: TRIADDRAFT_32533.
9. 2-Phospho-D-glycerate <=> Phosphoenolpyruvate. 2-Phospho-D-glycerate <=> Phosphoenolpyruvate + H2O (R00658, EC 4.2.1.11). Catalysed by enolase 1/2/3: TRIADDRAFT_18118, TRIADDRAFT_37880; enolase 4: TRIADDRAFT_64127.
10. Phosphoenolpyruvate => Pyruvate. ATP + Pyruvate <=> ADP + Phosphoenolpyruvate (R00200, EC 2.7.1.40). Catalysed by pyruvate kinase: TRIADDRAFT_35480.

[Gluconeogenesis, oxaloacetate => fructose-6P (module M00003, complete in this genome)]
1. Oxaloacetate => Phosphoenolpyruvate. GTP + Oxaloacetate <=> GDP + Phosphoenolpyruvate + CO2 (R00431, EC 4.1.1.32). Catalysed by phosphoenolpyruvate carboxykinase (GTP): TRIADDRAFT_49773. Alternatively: ITP + Oxaloacetate <=> IDP + Phosphoenolpyruvate + CO2 (R00726, EC 4.1.1.32). Catalysed by phosphoenolpyruvate carboxykinase (GTP): TRIADDRAFT_49773.
2. Phosphoenolpyruvate <=> 2-Phospho-D-glycerate. Reaction R00658 (TRIADDRAFT_18118, TRIADDRAFT_37880, TRIADDRAFT_64127), as in step 9 of module M00001.
3. 2-Phospho-D-glycerate <=> 3-Phospho-D-glycerate. Reaction R01518 (TRIADDRAFT_32533), as in step 8 of module M00001.
4. 3-Phospho-D-glycerate <=> 3-Phospho-D-glyceroyl phosphate. Reaction R01512 (TRIADDRAFT_63295), as in step 7 of module M00001.
5. 3-Phospho-D-glyceroyl phosphate <=> D-Glyceraldehyde 3-phosphate. Reaction R01061 (TRIADDRAFT_64020), as in step 6 of module M00001.
6. D-Glyceraldehyde 3-phosphate <=> Glycerone phosphate. Reaction R01015 (TRIADDRAFT_38509), as in step 5 of module M00001.
7. Glycerone phosphate + D-Glyceraldehyde 3-phosphate <=> D-Fructose 1,6-bisphosphate. Reaction R01068 (TRIADDRAFT_38271), as in step 4 of module M00001.
8. D-Fructose 1,6-bisphosphate => D-Fructose 6-phosphate. D-Fructose 1,6-bisphosphate + H2O <=> D-Fructose 6-phosphate + Orthophosphate (R00762, EC 3.1.3.11). Catalysed by fructose-1,6-bisphosphatase I: TRIADDRAFT_37385.

[Pyruvate oxidation, pyruvate => acetyl-CoA (module M00307, complete in this genome)]
1. Pyruvate + Thiamin diphosphate => 2-(alpha-Hydroxyethyl)thiamine diphosphate. Pyruvate + Thiamin diphosphate <=> 2-(alpha-Hydroxyethyl)thiamine diphosphate + CO2 (R00014, EC 1.2.4.1). Catalysed by pyruvate dehydrogenase E1 component subunit alpha: TRIADDRAFT_63947; pyruvate dehydrogenase E1 component subunit beta: TRIADDRAFT_37016.
2. 2-(alpha-Hydroxyethyl)thiamine diphosphate + Enzyme N6-(lipoyl)lysine <=> [Dihydrolipoyllysine-residue acetyltransferase] S-acetyldihydrolipoyllysine + Thiamin diphosphate (R03270, EC 1.2.4.1). Catalysed by pyruvate dehydrogenase E1 component subunit alpha: TRIADDRAFT_63947; pyruvate dehydrogenase E1 component subunit beta: TRIADDRAFT_37016.
3. [Dihydrolipoyllysine-residue acetyltransferase] S-acetyldihydrolipoyllysine <=> Acetyl-CoA + Enzyme N6-(dihydrolipoyl)lysine. Acetyl-CoA + Enzyme N6-(dihydrolipoyl)lysine <=> CoA + [Dihydrolipoyllysine-residue acetyltransferase] S-acetyldihydrolipoyllysine (R02569, EC 2.3.1.12). Catalysed by pyruvate dehydrogenase E2 component (dihydrolipoyllysine-residue acetyltransferase): TRIADDRAFT_50632.
  Alternative to steps 1-3: Pyruvate => Acetyl-CoA. Pyruvate + CoA + NAD+ <=> Acetyl-CoA + CO2 + NADH + H+ (R00209, EC 1.2.1.104). Catalysed by pyruvate dehydrogenase E1 component subunit alpha: TRIADDRAFT_63947; pyruvate dehydrogenase E1 component subunit beta: TRIADDRAFT_37016; dihydrolipoyl dehydrogenase: TRIADDRAFT_63944; pyruvate dehydrogenase E2 component (dihydrolipoyllysine-residue acetyltransferase): TRIADDRAFT_50632.
4. Enzyme N6-(dihydrolipoyl)lysine <=> Enzyme N6-(lipoyl)lysine. Enzyme N6-(dihydrolipoyl)lysine + NAD+ <=> Enzyme N6-(lipoyl)lysine + NADH + H+ (R07618, EC 1.8.1.4). Catalysed by dihydrolipoyl dehydrogenase: TRIADDRAFT_63944.

[Further reactions]
  alpha-D-Glucose <=> beta-D-Glucose (R01602, EC 5.1.3.3). Catalysed by aldose 1-epimerase: TRIADDRAFT_28936.
  beta-D-Glucose => beta-D-Glucose 6-phosphate. ATP + beta-D-Glucose <=> ADP + beta-D-Glucose 6-phosphate (R01600, EC 2.7.1.1). Catalysed by hexokinase: TRIADDRAFT_50939.
  beta-D-Glucose <=> beta-D-Glucose 6-phosphate. beta-D-Glucose + ADP <=> beta-D-Glucose 6-phosphate + AMP (R09086, EC 2.7.1.147). Catalysed by ADP-dependent glucokinase: TRIADDRAFT_54192.
  alpha-D-Glucose 6-phosphate <=> beta-D-Glucose 6-phosphate (R02739, EC 5.1.3.15, 5.3.1.9). Catalysed by glucose-6-phosphate 1-epimerase: TRIADDRAFT_54524; glucose-6-phosphate isomerase: TRIADDRAFT_19465.
  alpha-D-Glucose 6-phosphate <=> beta-D-Fructose 6-phosphate (R02740, EC 5.3.1.9). Catalysed by glucose-6-phosphate isomerase: TRIADDRAFT_19465.
  Acetate => Acetyl-CoA. ATP + Acetate + CoA <=> AMP + Diphosphate + Acetyl-CoA (R00235, EC 6.2.1.1). Catalysed by acetyl-CoA synthetase: TRIADDRAFT_27464.
  Acetaldehyde <=> Acetate. Acetaldehyde + NAD+ + H2O <=> Acetate + NADH + H+ (R00710, EC 1.2.1.3). Catalysed by aldehyde dehydrogenase (NAD+): TRIADDRAFT_23891, TRIADDRAFT_37388, TRIADDRAFT_59449, TRIADDRAFT_62530; aldehyde dehydrogenase family 9 member A1: TRIADDRAFT_21102; aldehyde dehydrogenase family 7 member A1: TRIADDRAFT_35608.
  Ethanol <=> Acetaldehyde. Ethanol + NADP+ <=> Acetaldehyde + NADPH + H+ (R00746, EC 1.1.1.2). Catalysed by alcohol dehydrogenase (NADP+): TRIADDRAFT_29280, TRIADDRAFT_34823, TRIADDRAFT_50776.
  Ethanol <=> Acetaldehyde. Ethanol + NAD+ <=> Acetaldehyde + NADH + H+ (R00754, EC 1.1.1.1). Catalysed by S-(hydroxymethyl)glutathione dehydrogenase / alcohol dehydrogenase: TRIADDRAFT_55892; alcohol dehydrogenase, propanol-preferring: TRIADDRAFT_29716.
  D-Glucose 1-phosphate <=> alpha-D-Glucose 6-phosphate (R00959, EC 5.4.2.2). Catalysed by phosphoglucomutase: TRIADDRAFT_29275; phosphoglucomutase / phosphopentomutase: TRIADDRAFT_26086.

[Other genes on the map]
  TRIADDRAFT_61347: hypothetical protein [K13997]

[Compounds on the reference map, across all species]
Pyruvate; Acetyl-CoA; D-Glucose; Acetate; Oxaloacetate; Thiamin diphosphate; Phosphoenolpyruvate; Acetaldehyde; D-Fructose 6-phosphate; D-Glucose 1-phosphate; Glycerone phosphate; D-Glyceraldehyde 3-phosphate; (S)-Lactate; 3-Phospho-D-glycerate; beta-D-Glucose; 3-Phospho-D-glyceroyl phosphate; alpha-D-Glucose; D-Fructose 1,6-bisphosphate; Ethanol; 2-Phospho-D-glycerate; alpha-D-Glucose 6-phosphate; 2,3-Bisphospho-D-glycerate; beta-D-Glucose 6-phosphate; Salicin; 2-(alpha-Hydroxyethyl)thiamine diphosphate; Arbutin; Arbutin 6-phosphate; Salicin 6-phosphate; Enzyme N6-(lipoyl)lysine; Enzyme N6-(dihydrolipoyl)lysine; [Dihydrolipoyllysine-residue acetyltransferase] S-acetyldihydrolipoyllysine

[Modules complete in this genome]
  Glycolysis, core module involving three-carbon compounds (M00002)
  Gluconeogenesis, oxaloacetate => fructose-6P (M00003)
  Glycolysis (Embden-Meyerhof pathway), glucose => pyruvate (M00001)
  Pyruvate oxidation, pyruvate => acetyl-CoA (M00307)

[Related pathways]
  Citrate cycle (TCA cycle); Pentose phosphate pathway; Starch and sucrose metabolism; Pyruvate metabolism; Propanoate metabolism
